Brevibacterium sp. CS2
======================

Carbohydrate-active enzymes of this genome, by CAZy family (locus or protein name [GenBank protein]).
Taxonomy ID: 2575923
Lineage: cellular organisms; Bacteria; Bacillati; Actinomycetota; Actinomycetes; Micrococcales; Brevibacteriaceae; Brevibacterium; unclassified Brevibacterium
Glycoside Hydrolases (GH) in 14 proteins; GlycosylTransferases (GT) in 25 proteins; Carbohydrate Esterases (CE) in 2 proteins; Carbohydrate-Binding Modules (CBM) in 4 proteins

GH3 (1): FDF13_07135 [QCP05095.1]
GH13 (1): FDF13_01925 [QCP04216.1]
GH15 (1): FDF13_04280 (OtsB) [QCP04601.1]
GH65 (1): FDF13_10460 [QCP05654.1]
GH77 (1): FDF13_09685 (MalQ) [QCP05522.1]
GH114 (1): FDF13_02265 [QCP04275.1]
GH184 (2): FDF13_03810 [QCP04524.1]; FDF13_04730 [QCP04684.1]
GHnc (3): FDF13_12050 [QCP05922.1]; FDF13_10425 [QCP05650.1]; FDF13_03525 [QCP04478.1]
GT1 (1): FDF13_02125 [QCP04251.1]
GT2 (6): FDF13_03320 [QCP04446.1]; FDF13_11050 [QCP05748.1]; FDF13_06740 [QCP05028.1]; FDF13_05330 [QCP04790.1]; FDF13_05480 [QCP04815.1]; FDF13_05080 [QCP04744.1]
GT4 (9): FDF13_05950 [QCP04896.1]; FDF13_09740 [QCP05533.1]; FDF13_11240 [QCP05784.1]; FDF13_10765 (GlgA) [QCP05696.1]; FDF13_03195 [QCP04427.1]; FDF13_07000 [QCP06494.1]; FDF13_10440 [QCP05651.1]; FDF13_03340 [QCP04448.1]; FDF13_13010 [QCP06593.1]
GT20 (1): FDF13_06080 [QCP04918.1]
GT28 (1): FDF13_12625 [QCP06584.1]
GT39 (1): FDF13_06755 (fragment) [QCP06487.1]
GT51 (2): FDF13_01300 [QCP04113.1]; FDF13_04015 [QCP06437.1]
GT119 (2): FDF13_12630 (FtsW) [QCP06026.1]; FDF13_03455 [QCP04466.1]
GTnc (2): FDF13_03095 [QCP04410.1]; FDF13_09110 [QCP06532.1]
CE14 (2): FDF13_09065 [QCP05414.1]; FDF13_08385 (McA) [QCP05298.1]
CBM48+GH13 (2): FDF13_01865 (GlgX) [QCP04207.1]; FDF13_01915 (GlgB) [QCP04215.1]
CBM50 (1): FDF13_08295 [QCP05282.1]
CBM50+CBM50+GH23 (1): FDF13_12715 [QCP06587.1]